Th1 and Th2 cell differentiation - Pteropus alecto (black flying fox)
KEGG pathway pale04658
Organism: Pteropus alecto (black flying fox) (Eukaryotes > Animals > Mammals > Chiroptera)
Projected from a reference pathway through KEGG orthologs, so not all of it need apply to this organism.
Class: Organismal Systems > Immune system

Immunity to different classes of microorganisms is orchestrated by separate lineages of effector T helper (TH)-cells, which differentiate from naive CD4+ precursor cells in response to cues provided by antigen presenting cells (APC) and include T helper type 1 (Th1) and Th2. Th1 cells are characterized by the transcription factor T-bet and signal transducer and activator of transcription (STAT) 4, and the production of IFN-gamma. These cells stimulate strong cell-mediated immune responses, particularly against intracellular pathogens. On the other hand, transcription factors like GATA-3 and STAT6 drive the generation of Th2 cells that produce IL-4, IL-5 and IL-13 and are necessary for inducing the humoral response to combat parasitic helminths (type 2 immunity) and isotype switching to IgG1 and IgE. The balance between Th1/Th2 subsets determines the susceptibility to disease states, where the improper development of Th2 cells can lead to allergy, while an overactive Th1 response can lead to autoimmunity.

Interactions and regulation (reference wiring, genes placed by orthology):
DLL3/DLL4/DLL1 activates NOTCH3.
NOTCH3 activates the complex of MAML2/MAML1/MAML3 + RBPJL/RBPJ and the complex of NFKB1 + RELA.
The complex of NFKB1 + RELA induces expression of IFNG.
The complex of MAML2/MAML1/MAML3 + RBPJL/RBPJ induces expression of TBX21.
IFNG activates IFNGR1/IFNGR2.
IFNGR1/IFNGR2 activates STAT1.
IFNGR1/IFNGR2 binds JAK1/JAK2.
STAT1 induces expression of TBX21, IFNG and IL12RB1/IL12RB2.
IL12A/IL12B activates IL12RB1/IL12RB2.
IL12RB1/IL12RB2 activates STAT4.
IL12RB1/IL12RB2 binds JAK2 and TYK2.
STAT4 induces expression of TBX21, IFNG and IL12RB1/IL12RB2.
LCK activates 102883976 [ZAP70].
102883976 [ZAP70] activates LAT.
LAT activates PLCG1.
PLCG1 activates D-myo-Inositol 1,4,5-trisphosphate and Diacylglycerol.
Diacylglycerol activates PRKCQ.
PRKCQ indirectly activates CHUK/IKBKB/IKBKG.
CHUK/IKBKB/IKBKG phosphorylates NFKBIB/NFKBIA/NFKBIE.
Calcium cation activates PPP3CA group (PPP3CA, PPP3CB, PPP3CC, PPP3R1, PPP3R2).
PPP3CA group activates NFATC2/NFATC1/NFATC3 by dephosphorylation.
NFATC2/NFATC1/NFATC3 induces expression of TBX21, IFNG, IL12RB1/IL12RB2, GATA3, IL2RA, IL4R, IL4, IL2, IL5 and IL13.
102883286 [MHC2] group (102883286 [MHC2], 102883801 [MHC2], 102884055 [MHC2], 102890716 [MHC2], 102892493 [MHC2], 102892903 [MHC2], 102894815 [MHC2], 102895309 [MHC2], 102895566 [MHC2], 102895822 [MHC2], 102896083 [MHC2]) activates the complex of 102891942 [TRBV]/102898423 [TRBV] + CD247.
The complex of 102891942 [TRBV]/102898423 [TRBV] + CD247 binds 102883976 [ZAP70].
MAPK3/MAPK1 activates FOS by phosphorylation.
FOS induces expression of TBX21, IFNG, IL12RB1/IL12RB2, GATA3, IL2RA, IL4R, IL4, IL2, IL5 and IL13.
NFKB1/RELA dissociates from NFKBIB/NFKBIA/NFKBIE.
NFKB1/RELA induces expression of TBX21, IFNG, IL12RB1/IL12RB2, GATA3, IL2RA, IL4R, IL4, IL2, IL5 and IL13.
IL2 activates IL2RA/IL2RB/IL2RG.
IL2RA/IL2RB/IL2RG activates 102884638 [STAT5A]/102884882 [STAT5B].
IL2RA/IL2RB/IL2RG binds JAK1/JAK3.
102884638 [STAT5A]/102884882 [STAT5B] induces expression of GATA3, IL2RA, IL4R, IL4 and IL2.
MAPK13 group (MAPK13, MAPK11, MAPK12, MAPK14) activates JUN by phosphorylation.
JUN induces expression of TBX21, IFNG, IL12RB1/IL12RB2, GATA3, IL2RA, IL4R, IL4, IL2, IL5 and IL13.
MAPK10/MAPK9/MAPK8 activates JUN by phosphorylation.
IL4 activates IL4R.
IL4R activates STAT6.
IL4R binds JAK1/JAK3.
STAT6 induces expression of GATA3, IL2RA, IL4R, IL4 and IL2.
GATA3 induces expression of GATA3, IL2RA, IL4R, IL4, IL2, IL5, IL13 and MAF.
GATA3 inhibits TBX21.
GATA3 represses expression of IL12RB1/IL12RB2.
TBX21 induces expression of IFNG and IL12RB1/IL12RB2.
TBX21 represses expression of GATA3 and IL4.
TBX21 binds RUNX3.
JAG1/JAG2 activates NOTCH1/NOTCH2.
NOTCH1/NOTCH2 activates the complex of MAML2/MAML1/MAML3 + RBPJL/RBPJ.
The complex of MAML2/MAML1/MAML3 + RBPJL/RBPJ induces expression of GATA3 and IL4.
MAF induces expression of IL2RA, IL4R and IL4.

Genes:
PLCG1 (102896228): 1-phosphatidylinositol 4,5-bisphosphate phosphodiesterase gamma-1 isoform X1 [K01116; EC 3.1.4.11]
NFKB1 (102880692): nuclear factor NF-kappa-B p105 subunit isoform X1 [K02580]
NFKBIB (102881802): NF-kappa-B inhibitor beta [K02581]
NOTCH1 (102889752): neurogenic locus notch homolog protein 1 [K02599]
PPP3CA (102880029): serine/threonine-protein phosphatase 2B catalytic subunit alpha isoform isoform X1 [K04348; EC 3.1.3.16]
PPP3CB (102883156): serine/threonine-protein phosphatase 2B catalytic subunit beta isoform isoform X1 [K04348; EC 3.1.3.16]
PPP3CC (102898473): serine/threonine-protein phosphatase 2B catalytic subunit gamma isoform isoform X1 [K04348; EC 3.1.3.16]
MAPK3 (102885749): mitogen-activated protein kinase 3 [K04371; EC 2.7.11.24]
MAPK1 (102895390): mitogen-activated protein kinase 1 [K04371; EC 2.7.11.24]
FOS (102891428): proto-oncogene c-Fos [K04379]
MAPK10 (102885064): mitogen-activated protein kinase 10 isoform X5 [K04440; EC 2.7.11.24]
MAPK9 (102890689): mitogen-activated protein kinase 9 isoform X1 [K04440; EC 2.7.11.24]
MAPK8 (102892777): mitogen-activated protein kinase 8 isoform X1 [K04440; EC 2.7.11.24]
MAPK13 (102877720): mitogen-activated protein kinase 13 [K04441; EC 2.7.11.24]
MAPK11 (102888602): mitogen-activated protein kinase 11 isoform X1 [K04441; EC 2.7.11.24]
MAPK12 (102888845): mitogen-activated protein kinase 12 isoform X1 [K04441; EC 2.7.11.24]
MAPK14 (102895900): mitogen-activated protein kinase 14 isoform X1 [K04441; EC 2.7.11.24]
NFATC1 (102880857): nuclear factor of activated T-cells, cytoplasmic 1 isoform X1 [K04446]
JAK2 (102882079): tyrosine-protein kinase JAK2 [K04447; EC 2.7.10.2]
JUN (102896121): transcription factor AP-1 [K04448]
CHUK (102879469): inhibitor of nuclear factor kappa-B kinase subunit alpha [K04467; EC 2.7.11.10]
IFNG (102882436): interferon gamma precursor [K04687]
NFKBIA (102891056): NF-kappa-B inhibitor alpha [K04734]
RELA (102878395): transcription factor p65 [K04735]
IL12RB1 (102878946): interleukin-12 receptor subunit beta-1 isoform X1 [K05063]
IL12RB2 (102885605): interleukin-12 receptor subunit beta-2 [K05064]
IL2RA (102891511): interleukin-2 receptor subunit alpha [K05068]
IL2RB (102883396): interleukin-2 receptor subunit beta [K05069]
IL2RG (102888070): cytokine receptor common subunit gamma [K05070]
IL4R (102882815): interleukin-4 receptor subunit alpha isoform X1 [K05071]
IFNGR1 (102888010): interferon gamma receptor 1 [K05132]
IFNGR2 (102877930): interferon gamma receptor 2 [K05133]
IL12A (102887571): interleukin-12 subunit alpha [K05406]
IL12B (102884214): interleukin-12 subunit beta [K05425]
IL5 (102890771): interleukin-5 [K05428]
IL2 (102895516): interleukin-2 [K05429]
IL4 (102890025): interleukin-4 [K05430]
IL13 (102890275): interleukin-13 [K05435]
LCK (102891182): tyrosine-protein kinase Lck [K05856; EC 2.7.10.2]
NFKBIE (102887733): NF-kappa-B inhibitor epsilon [K05872]
DLL3 (102882856): delta-like protein 3 [K06051]
DLL4 (102891557): delta-like protein 4 isoform X2 [K06051]
DLL1 (102892930): delta-like protein 1 [K06051]
JAG1 (102883084): protein jagged-1 [K06052]
RBPJL (102882176): recombining binding protein suppressor of hairless-like protein isoform X1 [K06053]
RBPJ (102898780): recombining binding protein suppressor of hairless isoform X1 [K06053]
MAML2 (102881263): mastermind [K06061]
MAML1 (102883015): mastermind [K06061]
MAML3 (102885474): mastermind [K06061]
PPP3R1 (102894471): calcineurin subunit B type 1 [K06268]
PPP3R2 (102895490): calcineurin subunit B type 2 [K06268]
CD3D (102894486): T-cell surface glycoprotein CD3 delta chain [K06450]
CD3E (102894744): T-cell surface glycoprotein CD3 epsilon chain [K06451]
CD3G (102894240): T-cell surface glycoprotein CD3 gamma chain [K06452]
CD247 (102896086): T-cell surface glycoprotein CD3 zeta chain [K06453]
102883286: LOW QUALITY PROTEIN: HLA class II histocompatibility antigen, DP beta 1 chain [K06752]
102883801: rano class II histocompatibility antigen, A beta chain-like [K06752]
102884055: DLA class II histocompatibility antigen, DR-1 beta chain-like [K06752]
102890716: HLA class II histocompatibility antigen, DO alpha chain [K06752]
102892493: HLA class II histocompatibility antigen, DM alpha chain isoform X3 [K06752]
102892903: HLA class II histocompatibility antigen, DM beta chain [K06752]
102894815: HLA class II histocompatibility antigen, DO beta chain [K06752]
102895309: HLA class II histocompatibility antigen, DQ alpha 2 chain-like [K06752]
102895566: HLA class II histocompatibility antigen, DQ beta 1 chain-like [K06752]
102895822: HLA class II histocompatibility antigen, DQ alpha 2 chain [K06752]
102896083: HLA class II histocompatibility antigen, DR alpha chain [K06752]
IKBKB (102893261): inhibitor of nuclear factor kappa-B kinase subunit beta isoform X1 [K07209; EC 2.7.11.10]
IKBKG (102880203): NF-kappa-B essential modulator isoform X1 [K07210]
102883976: tyrosine-protein kinase ZAP-70 [K07360; EC 2.7.10.2]
LAT (102883829): linker for activation of T-cells family member 1 [K07362]
MAF (102898830): transcription factor Maf [K09035]
RUNX3 (102885137): runt-related transcription factor 3 [K09279]
TBX21 (102885141): LOW QUALITY PROTEIN: T-box transcription factor TBX21 [K10166]
102891942: T-cell receptor beta chain V region [K10785]
102898423: T-cell receptor beta chain V region [K10785]
JAK1 (102880365): tyrosine-protein kinase JAK1 isoform X1 [K11217; EC 2.7.10.2]
JAK3 (102898620): tyrosine-protein kinase JAK3 [K11218; EC 2.7.10.2]
TYK2 (102895629): non-receptor tyrosine-protein kinase TYK2 isoform X1 [K11219; EC 2.7.10.2]
STAT1 (102886603): signal transducer and activator of transcription 1-alpha/beta [K11220]
STAT4 (102886854): signal transducer and activator of transcription 4 [K11222]
102884638: signal transducer and activator of transcription 5A [K11223]
102884882: signal transducer and activator of transcription 5B isoform X1 [K11224]
STAT6 (102885160): signal transducer and activator of transcription 6 isoform X1 [K11225]
NFATC2 (102886274): nuclear factor of activated T-cells, cytoplasmic 2 isoform X1 [K17332]
NFATC3 (102884312): LOW QUALITY PROTEIN: nuclear factor of activated T-cells, cytoplasmic 3 [K17333]
GATA3 (102892898): trans-acting T-cell-specific transcription factor GATA-3 [K17895]
PRKCQ (102892408): protein kinase C theta type [K18052; EC 2.7.11.13]
NOTCH2 (102887446): LOW QUALITY PROTEIN: neurogenic locus notch homolog protein 2 [K20994]
NOTCH3 (102898799): neurogenic locus notch homolog protein 3 [K20995]
JAG2 (102891267): protein jagged-2 [K21635]
